Organism: Thauera linaloolentis 47Lol = DSM 12138. Proteins placed by automatic annotation (unreviewed entries).

Sub-pathway: UDP from UMP (UMPK route)
Step 1 of 1: UMP kinase (EC 2.7.4.22). Genes: pyrH (C666_02475, N6Z7H8)
  UMP + ATP = UDP + ADP [RHEA:24400]

Sub-pathway: CTP from UDP
Step 2 of 2: CTP synthase (glutamine hydrolyzing) (EC 6.3.4.2). Genes: pyrG (C666_01490, N6Y8D1)
  UTP + L-glutamine + ATP + H2O = CTP + L-glutamate + ADP + phosphate + 2 H(+) [RHEA:26426]
  L-glutamine + H2O = L-glutamate + NH4(+) [RHEA:15889]
  UTP + NH4(+) + ATP = CTP + ADP + phosphate + 2 H(+) [RHEA:16597]

Pathway: CTP biosynthesis via de novo pathway (pyrimidine metabolism) in Thauera linaloolentis 47Lol = DSM 12138.
